Organism: Glycine max
Source: MapMan bin assignment (PLAZA 5.0)

Genes assigned to this bin (11):
LOC100777921, Glyma.08G263100, LOC100800701, LOC100781410, LOC100814762, LOC100783185, Glyma.02G206401, Glyma.04G155600, LOC100802776, Glyma.16G091400, LOC100779299

MapMan bin: RNA biosynthesis > organelle machinery > RNA polymerase activities > nuclear-encoded organellar RNA polymerase (NEP)
Identifier: 15.6.1.1
Parent bin: RNA biosynthesis > organelle machinery > RNA polymerase activities
